Adenosylcobalamin biosynthesis in Cryobacterium tepidiphilum

Class: Cofactor biosynthesis. Proteins placed by automatic annotation (unreviewed entries).

Sub-pathway: adenosylcobalamin from cob(II)yrinate a,c-diamide
Step 2 of 7: corrinoid adenosyltransferase (EC 2.5.1.17). Genes: EEJ31_04640 (A0A3M8LFA7)
  2 cob(II)yrinate a,c diamide + reduced [electron-transfer flavoprotein] + 2 ATP = 2 adenosylcob(III)yrinate a,c-diamide + 2 triphosphate + oxidized [electron-transfer flavoprotein] + 3 H(+) [RHEA:11528]
  2 cob(II)alamin + reduced [electron-transfer flavoprotein] + 2 ATP = 2 adenosylcob(III)alamin + 2 triphosphate + oxidized [electron-transfer flavoprotein] + 3 H(+) [RHEA:28671]
